Clusters of the STRING functional association network
Organism: Curtobacterium citreum

Polyketide synthase, enoylreductase domain, and Valine, leucine and isoleucine degradation: KTR25297.1 (acyl-CoA dehydrogenase); KTR25084.1 (3-hydroxyisobutyrate dehydrogenase); KTR21179.1 (AMP-dependent synthetase); KTR20341.1 (NADPH:quinone dehydrogenase); acsA (acetyl-CoA synthetase); KTR19662.1 (Methylmalonate-semialdehyde dehydrogenase); KTR19577.1 (acyl-CoA dehydrogenase); KTR14748.1 (acetyl-CoA acetyltransferase); KTR14749.1 (3-hydroxyacyl-CoA dehydrogenase); KTR14136.1 (Catalyzes the oxidation of acetaldehyde, benzaldehyde, propionaldehyde); KTR11929.1 (Alcohol dehydrogenase); KTR11799.1 (Succinate-semialdehyde dehydrogenase); KTR10171.1 (NADPH:quinone reductase); KTR08243.1 (NADPH:quinone oxidoreductase); KTR04396.1 (Hydroxyacid dehydrogenase); KTR02505.1 (Alcohol dehydrogenase)
Valine, leucine and isoleucine degradation, and AMP binding: KTR25297.1 (acyl-CoA dehydrogenase); KTR25084.1 (3-hydroxyisobutyrate dehydrogenase); KTR21179.1 (AMP-dependent synthetase); KTR20341.1 (NADPH:quinone dehydrogenase); acsA (acetyl-CoA synthetase); KTR19662.1 (Methylmalonate-semialdehyde dehydrogenase); KTR19577.1 (acyl-CoA dehydrogenase); KTR14748.1 (acetyl-CoA acetyltransferase); KTR14749.1 (3-hydroxyacyl-CoA dehydrogenase); KTR14136.1 (Catalyzes the oxidation of acetaldehyde, benzaldehyde, propionaldehyde)
Lipid oxidation, and Acyl-CoA dehydrogenase, middle domain: KTR25297.1 (acyl-CoA dehydrogenase); KTR21179.1 (AMP-dependent synthetase); KTR19577.1 (acyl-CoA dehydrogenase); KTR14748.1 (acetyl-CoA acetyltransferase); KTR14749.1 (3-hydroxyacyl-CoA dehydrogenase)
Mixed, incl. AMP-binding enzyme, and Limonene and pinene degradation: KTR25222.1 (Hydrolase); KTR24890.1 (Hydrolase); KTR24873.1 (acyl-CoA synthetase); KTR24522.1 (Hydrolase); KTR24080.1 (acyl-CoA dehydrogenase); KTR23677.1 (Hypothetical protein); KTR21653.1 (Hypothetical protein); KTR21190.1 (Hypothetical protein); KTR21182.1 (AMP-dependent synthetase); KTR19822.1 (Hypothetical protein); KTR15463.1 (Long-chain fatty acid--CoA ligase); KTR12781.1 (Zinc protease); KTR09446.1 (Hypothetical protein); KTR07011.1 (Long-chain fatty acid--CoA ligase); KTR06873.1 (NAD-dependent dehydratase)
Mixed, incl. Phosphopantetheine attachment site, and NmrA-like domain: KTR25222.1 (Hydrolase); KTR24890.1 (Hydrolase); KTR24873.1 (acyl-CoA synthetase); KTR24522.1 (Hydrolase); KTR23677.1 (Hypothetical protein); KTR21653.1 (Hypothetical protein); KTR21190.1 (Hypothetical protein)
AMP-binding, conserved site, and Alpha/beta hydrolase fold: KTR24080.1 (acyl-CoA dehydrogenase); KTR21182.1 (AMP-dependent synthetase); KTR19822.1 (Hypothetical protein); KTR15463.1 (Long-chain fatty acid--CoA ligase); KTR07011.1 (Long-chain fatty acid--CoA ligase)
Short-chain dehydrogenase/reductase SDR, and Thiolase-like: KTR25001.1 (Dehydrogenase); KTR24881.1 (Hypothetical protein); KTR24882.1 (Dehydrogenase); KTR24913.1 (Hypothetical protein); KTR24894.1 (3-oxoacyl-ACP reductase); KTR24482.1 (Isochorismatase); KTR24489.1 (3-oxoacyl-ACP synthase); KTR24061.1 (Short-chain dehydrogenase); KTR24057.1 (3-oxoacyl-ACP reductase); KTR23259.1 (Dehydrogenase); KTR23237.1 (Hypothetical protein); KTR22413.1 (3-oxoacyl-ACP synthase); KTR21168.1 (3-oxoacyl-ACP synthase); acpP (Acyl carrier protein); fabH (3-oxoacyl-ACP synthase); KTR21171.1 (ACP S-malonyltransferase); KTR21084.1 (Short-chain dehydrogenase); KTR21041.1 (23S rRNA methyltransferase); KTR21042.1 (Gluconolactonase); KTR21043.1 (Short-chain dehydrogenase); KTR21044.1 (Short-chain dehydrogenase); KTR20559.1 (Short-chain dehydrogenase); KTR19549.1 (Oxidoreductase); KTR15341.1 (Sugar dehydrogenase); KTR11928.1 (Hypothetical protein); KTR11932.1 (Short-chain dehydrogenase); KTR09722.1 (Oxidoreductase); KTR09723.1 (Short-chain dehydrogenase); KTR03070.1 (3-oxoacyl-ACP reductase)
Fatty acid biosynthesis, and KR domain: KTR24894.1 (3-oxoacyl-ACP reductase); KTR24482.1 (Isochorismatase); KTR24489.1 (3-oxoacyl-ACP synthase); KTR24061.1 (Short-chain dehydrogenase); KTR24057.1 (3-oxoacyl-ACP reductase); KTR23259.1 (Dehydrogenase); KTR23237.1 (Hypothetical protein); KTR22413.1 (3-oxoacyl-ACP synthase); KTR21168.1 (3-oxoacyl-ACP synthase); acpP (Acyl carrier protein); fabH (3-oxoacyl-ACP synthase); KTR21171.1 (ACP S-malonyltransferase); KTR21041.1 (23S rRNA methyltransferase); KTR21042.1 (Gluconolactonase); KTR21043.1 (Short-chain dehydrogenase); KTR21044.1 (Short-chain dehydrogenase); KTR20559.1 (Short-chain dehydrogenase); KTR19549.1 (Oxidoreductase); KTR15341.1 (Sugar dehydrogenase); KTR11928.1 (Hypothetical protein); KTR11932.1 (Short-chain dehydrogenase); KTR03070.1 (3-oxoacyl-ACP reductase)
Fatty acid biosynthesis, and Acyl carrier activity: KTR24482.1 (Isochorismatase); KTR24489.1 (3-oxoacyl-ACP synthase); KTR24061.1 (Short-chain dehydrogenase); KTR24057.1 (3-oxoacyl-ACP reductase); KTR23237.1 (Hypothetical protein); KTR22413.1 (3-oxoacyl-ACP synthase); KTR21168.1 (3-oxoacyl-ACP synthase); acpP (Acyl carrier protein); fabH (3-oxoacyl-ACP synthase); KTR21171.1 (ACP S-malonyltransferase); KTR20559.1 (Short-chain dehydrogenase); KTR19549.1 (Oxidoreductase); KTR15341.1 (Sugar dehydrogenase); KTR11928.1 (Hypothetical protein); KTR11932.1 (Short-chain dehydrogenase); KTR03070.1 (3-oxoacyl-ACP reductase)
Fatty acid biosynthesis: KTR24489.1 (3-oxoacyl-ACP synthase); KTR22413.1 (3-oxoacyl-ACP synthase); KTR21168.1 (3-oxoacyl-ACP synthase); acpP (Acyl carrier protein); fabH (3-oxoacyl-ACP synthase); KTR21171.1 (ACP S-malonyltransferase); KTR20559.1 (Short-chain dehydrogenase); KTR11928.1 (Hypothetical protein); KTR11932.1 (Short-chain dehydrogenase); KTR03070.1 (3-oxoacyl-ACP reductase)
Beta-ketoacyl-[acyl-carrier-protein] synthase III, and Biotin metabolism: KTR22413.1 (3-oxoacyl-ACP synthase); KTR21168.1 (3-oxoacyl-ACP synthase); fabH (3-oxoacyl-ACP synthase); KTR20559.1 (Short-chain dehydrogenase); KTR11932.1 (Short-chain dehydrogenase)
Structural constituent of ribosome: rplI (50S ribosomal protein L9); rpsR (30S ribosomal protein S18); rplU (50S ribosomal protein L21); rpmA (50S ribosomal protein L27); rplS (50S ribosomal protein L19); rplT (50S ribosomal protein L20)
Mixed, incl. Methyltransferase domain, and Oxaloacetate metabolic process: KTR19601.1 (Hypothetical protein); KTR19602.1 (Alpha/beta hydrolase); KTR18929.1 (Pyridine nucleotide-disulfide oxidoreductase); KTR16329.1 (SAM-dependent methyltransferase); KTR08231.1 (Hypothetical protein); KTR08232.1 (Hypothetical protein); KTR08233.1 (Aldolase)
Mixed, incl. MmyB-like transcription regulator ligand binding, and KR domain: KTR25005.1 (Short-chain dehydrogenase); KTR25006.1 (MerR family transcriptional regulator); KTR24911.1 (TetR family transcriptional regulator); KTR22084.1 (XRE family transcriptional regulator); KTR22107.1 (DltE); KTR21656.1 (XRE family transcriptional regulator); KTR21657.1 (Short-chain dehydrogenase); KTR19335.1 (TetR family transcriptional regulator); KTR19336.1 (3-beta hydroxysteroid dehydrogenase); KTR07261.1 (3-beta hydroxysteroid dehydrogenase); KTR07262.1 (TetR family transcriptional regulator); KTR04398.1 (Short-chain dehydrogenase); KTR04399.1 (XRE family transcriptional regulator); KTR04400.1 (Delta fatty acid desaturase)
Mixed, incl. MftR, C-terminal, and NmrA-like family: KTR24911.1 (TetR family transcriptional regulator); KTR19335.1 (TetR family transcriptional regulator); KTR19336.1 (3-beta hydroxysteroid dehydrogenase); KTR07261.1 (3-beta hydroxysteroid dehydrogenase); KTR07262.1 (TetR family transcriptional regulator)
Mixed, incl. MmyB-like transcription regulator ligand binding, and MerR-type HTH domain: KTR25005.1 (Short-chain dehydrogenase); KTR25006.1 (MerR family transcriptional regulator); KTR04398.1 (Short-chain dehydrogenase); KTR04399.1 (XRE family transcriptional regulator); KTR04400.1 (Delta fatty acid desaturase)
Mixed, incl. Thioesterase superfamily, and FAD binding domain: KTR24998.1 (Aldo/keto reductase); KTR24999.1 (Hypothetical protein); KTR25015.1 (Thioesterase); KTR25016.1 (Hypothetical protein); KTR07142.1 (Hypothetical protein); KTR07143.1 (Hypothetical protein)
Mixed, incl. Lipopolysaccharide biosynthesis, and Protein of unknown function DUF4383: KTR24490.1 (Membrane protein); uppP (UDP pyrophosphate phosphatase); KTR24074.1 (Hypothetical protein); KTR24075.1 (Hypothetical protein); KTR24076.1 (Alcohol dehydrogenase); KTR23225.1 (Manganese catalase); KTR22414.1 (Cation transport regulator ChaB); KTR19592.1 (Glycosyl transferase); hldE (Cytidyltransferase); KTR19593.1 (Succinate-semialdehyde dehydrogenase); KTR19588.1 (Glycosyl transferase); KTR19589.1 (Short-chain dehydrogenase); KTR19575.1 (Thioesterase); KTR19576.1 (Hypothetical protein); KTR18196.1 (Membrane protein); KTR17114.1 (Hypothetical protein); KTR17115.1 (N-acetylglutamate synthase); KTR17107.1 (Cyclase); KTR12744.1 (Hypothetical protein); KTR08890.1 (Glycosyl transferase); KTR08321.1 (Glycosyl transferase); KTR08322.1 (Haloacid dehalogenase); KTR08323.1 (Glycosyl transferase); KTR03304.1 (Glycosyl transferase); KTR03305.1 (Glycosyl transferase)
Mixed, incl. Lipopolysaccharide biosynthesis, and Protein of unknown function DUF4383: KTR24490.1 (Membrane protein); KTR22414.1 (Cation transport regulator ChaB); KTR19592.1 (Glycosyl transferase); hldE (Cytidyltransferase); KTR19593.1 (Succinate-semialdehyde dehydrogenase); KTR19588.1 (Glycosyl transferase); KTR19589.1 (Short-chain dehydrogenase); KTR19575.1 (Thioesterase); KTR19576.1 (Hypothetical protein); KTR18196.1 (Membrane protein); KTR17114.1 (Hypothetical protein); KTR17115.1 (N-acetylglutamate synthase); KTR17107.1 (Cyclase); KTR12744.1 (Hypothetical protein); KTR08890.1 (Glycosyl transferase); KTR08321.1 (Glycosyl transferase); KTR08322.1 (Haloacid dehalogenase); KTR08323.1 (Glycosyl transferase); KTR03304.1 (Glycosyl transferase); KTR03305.1 (Glycosyl transferase)
Mixed, incl. Lipopolysaccharide biosynthesis, and D-inositol-3-phosphate glycosyltransferase activity: KTR19592.1 (Glycosyl transferase); hldE (Cytidyltransferase); KTR19593.1 (Succinate-semialdehyde dehydrogenase); KTR19588.1 (Glycosyl transferase); KTR19589.1 (Short-chain dehydrogenase); KTR12744.1 (Hypothetical protein); KTR08890.1 (Glycosyl transferase); KTR08321.1 (Glycosyl transferase); KTR08322.1 (Haloacid dehalogenase); KTR08323.1 (Glycosyl transferase); KTR03304.1 (Glycosyl transferase); KTR03305.1 (Glycosyl transferase)
Lipopolysaccharide biosynthesis, and D-inositol-3-phosphate glycosyltransferase activity: KTR19589.1 (Short-chain dehydrogenase); KTR08890.1 (Glycosyl transferase); KTR08321.1 (Glycosyl transferase); KTR08322.1 (Haloacid dehalogenase); KTR08323.1 (Glycosyl transferase); KTR03304.1 (Glycosyl transferase); KTR03305.1 (Glycosyl transferase)
Mixed, incl. Protein of unknown function DUF4383, and Protein homooligomerization: KTR24490.1 (Membrane protein); KTR19575.1 (Thioesterase); KTR19576.1 (Hypothetical protein); KTR18196.1 (Membrane protein); KTR17114.1 (Hypothetical protein); KTR17115.1 (N-acetylglutamate synthase); KTR17107.1 (Cyclase)
Mixed, incl. Zinc-binding ribosomal protein, and L28p-like: rpmB (50S ribosomal protein L28); rpmG (50S ribosomal protein L33); rpsN (30S ribosomal protein S14); rpmF (50S ribosomal protein L32); rpmI (50S ribosomal protein L35); rpmJ (50S ribosomal protein L36)
Mixed, incl. Antibiotic resistance, and Catalase activity: uppP (UDP pyrophosphate phosphatase); KTR24074.1 (Hypothetical protein); KTR24075.1 (Hypothetical protein); KTR24076.1 (Alcohol dehydrogenase); KTR23225.1 (Manganese catalase)
Mixed, incl. Isoprenoid metabolic process, and Quinone metabolic process: KTR23198.1 (GntR family transcriptional regulator); ispE (4-diphosphocytidyl-2C-methyl-D-erythritol kinase); KTR21401.1 (Heme oxygenase); KTR21402.1 (FAD-binding protein); KTR21406.1 (ATPase); KTR20887.1 (Hypothetical protein); KTR20408.1 (2-C-methyl-D-erythritol 2,4-cyclodiphosphate synthase); KTR19830.1 (Formate transporter); KTR19835.1 (Hypothetical protein); KTR19836.1 (Hypothetical protein); KTR19831.1 (Hypothetical protein); KTR19832.1 (Hypothetical protein); ispH (4-hydroxy-3-methylbut-2-enyl diphosphate reductase); xseA (Exodeoxyribonuclease VII large subunit); xseB (Exodeoxyribonuclease VII small subunit); KTR19672.1 (Hypothetical protein); KTR19673.1 (Hypothetical protein); idi (Isopentenyl-diphosphate delta-isomerase); KTR19439.1 (Geranylgeranyl pyrophosphate synthase); KTR19440.1 (Phytoene synthase); KTR19441.1 (Phytoene dehydrogenase); KTR19442.1 (C50 carotenoid epsilon cyclase); ubiA (UbiA prenyltransferase family catalyzes the transfer of a prenyl group); KTR18819.1 (Hypothetical protein); KTR16191.1 (Lactate dehydrogenase); KTR15458.1 (Geranylgeranyl pyrophosphate synthase); KTR14969.1 (UDP pyrophosphate synthase); KTR14813.1 (Hypothetical protein); KTR14814.1 (Dihydrofolate reductase); KTR14815.1 (Phosphomevalonate kinase); KTR14816.1 (hydroxymethylglutaryl-CoA reductase); KTR14817.1 (3-hydroxy-3-methylglutaryl-CoA synthase); KTR14818.1 (Hypothetical protein); KTR14819.1 (Hypothetical protein); KTR14828.1 (Hypothetical protein); dxs (1-deoxy-D-xylulose-5-phosphate synthase); menC (O-succinylbenzoate synthase); KTR14020.1 (Hypothetical protein); menB (Naphthoate synthase); KTR14022.1 (O-succinylbenzoate--CoA ligase); menA (1,4-dihydroxy-2-naphthoate prenyltransferase); menD (Hypothetical protein); KTR10892.1 (UDP pyrophosphate synthase); dxr (1-deoxy-D-xylulose 5-phosphate reductoisomerase); ispG (4-hydroxy-3-methylbut-2-en-1-yl diphosphate synthase); KTR07278.1 (1,4-dihydroxy-2-naphthoate prenyltransferase); KTR04683.1 (FAD-linked oxidase); KTR04011.1 (Isochorismate synthase); menG (Ubiquinone biosynthesis methyltransferase UbiE); KTR04009.1 (Geranylgeranyl pyrophosphate synthase)
Isoprenoid biosynthetic process, and Quinone metabolic process: KTR23198.1 (GntR family transcriptional regulator); ispE (4-diphosphocytidyl-2C-methyl-D-erythritol kinase); KTR20887.1 (Hypothetical protein); KTR20408.1 (2-C-methyl-D-erythritol 2,4-cyclodiphosphate synthase); ispH (4-hydroxy-3-methylbut-2-enyl diphosphate reductase); idi (Isopentenyl-diphosphate delta-isomerase); KTR19439.1 (Geranylgeranyl pyrophosphate synthase); KTR19440.1 (Phytoene synthase); KTR19441.1 (Phytoene dehydrogenase); KTR19442.1 (C50 carotenoid epsilon cyclase); ubiA (UbiA prenyltransferase family catalyzes the transfer of a prenyl group); KTR18819.1 (Hypothetical protein); KTR16191.1 (Lactate dehydrogenase); KTR15458.1 (Geranylgeranyl pyrophosphate synthase); KTR14969.1 (UDP pyrophosphate synthase); KTR14813.1 (Hypothetical protein); KTR14814.1 (Dihydrofolate reductase); KTR14815.1 (Phosphomevalonate kinase); KTR14816.1 (hydroxymethylglutaryl-CoA reductase); KTR14817.1 (3-hydroxy-3-methylglutaryl-CoA synthase); KTR14818.1 (Hypothetical protein); KTR14819.1 (Hypothetical protein); KTR14828.1 (Hypothetical protein); dxs (1-deoxy-D-xylulose-5-phosphate synthase); menC (O-succinylbenzoate synthase); KTR14020.1 (Hypothetical protein); menB (Naphthoate synthase); KTR14022.1 (O-succinylbenzoate--CoA ligase); menA (1,4-dihydroxy-2-naphthoate prenyltransferase); menD (Hypothetical protein); KTR10892.1 (UDP pyrophosphate synthase); dxr (1-deoxy-D-xylulose 5-phosphate reductoisomerase); ispG (4-hydroxy-3-methylbut-2-en-1-yl diphosphate synthase); KTR04683.1 (FAD-linked oxidase); KTR04011.1 (Isochorismate synthase); menG (Ubiquinone biosynthesis methyltransferase UbiE); KTR04009.1 (Geranylgeranyl pyrophosphate synthase)
Isoprenoid biosynthetic process, and Ubiquinone metabolic process: KTR23198.1 (GntR family transcriptional regulator); ispE (4-diphosphocytidyl-2C-methyl-D-erythritol kinase); KTR20887.1 (Hypothetical protein); KTR20408.1 (2-C-methyl-D-erythritol 2,4-cyclodiphosphate synthase); ispH (4-hydroxy-3-methylbut-2-enyl diphosphate reductase); idi (Isopentenyl-diphosphate delta-isomerase); KTR19439.1 (Geranylgeranyl pyrophosphate synthase); KTR19440.1 (Phytoene synthase); KTR19441.1 (Phytoene dehydrogenase); KTR19442.1 (C50 carotenoid epsilon cyclase); ubiA (UbiA prenyltransferase family catalyzes the transfer of a prenyl group); KTR18819.1 (Hypothetical protein); KTR16191.1 (Lactate dehydrogenase); KTR15458.1 (Geranylgeranyl pyrophosphate synthase); KTR14969.1 (UDP pyrophosphate synthase); KTR14813.1 (Hypothetical protein); KTR14814.1 (Dihydrofolate reductase); KTR14815.1 (Phosphomevalonate kinase); KTR14816.1 (hydroxymethylglutaryl-CoA reductase); KTR14817.1 (3-hydroxy-3-methylglutaryl-CoA synthase); KTR14818.1 (Hypothetical protein); KTR14819.1 (Hypothetical protein); KTR14828.1 (Hypothetical protein); dxs (1-deoxy-D-xylulose-5-phosphate synthase); KTR10892.1 (UDP pyrophosphate synthase); dxr (1-deoxy-D-xylulose 5-phosphate reductoisomerase); ispG (4-hydroxy-3-methylbut-2-en-1-yl diphosphate synthase); KTR04683.1 (FAD-linked oxidase); KTR04009.1 (Geranylgeranyl pyrophosphate synthase)
Isoprenoid biosynthetic process, and Ubiquinone metabolic process: KTR23198.1 (GntR family transcriptional regulator); ispE (4-diphosphocytidyl-2C-methyl-D-erythritol kinase); KTR20887.1 (Hypothetical protein); KTR20408.1 (2-C-methyl-D-erythritol 2,4-cyclodiphosphate synthase); ispH (4-hydroxy-3-methylbut-2-enyl diphosphate reductase); idi (Isopentenyl-diphosphate delta-isomerase); KTR19439.1 (Geranylgeranyl pyrophosphate synthase); KTR19440.1 (Phytoene synthase); KTR19441.1 (Phytoene dehydrogenase); KTR19442.1 (C50 carotenoid epsilon cyclase); ubiA (UbiA prenyltransferase family catalyzes the transfer of a prenyl group); KTR18819.1 (Hypothetical protein); KTR16191.1 (Lactate dehydrogenase); KTR15458.1 (Geranylgeranyl pyrophosphate synthase); KTR14969.1 (UDP pyrophosphate synthase); dxs (1-deoxy-D-xylulose-5-phosphate synthase); KTR10892.1 (UDP pyrophosphate synthase); dxr (1-deoxy-D-xylulose 5-phosphate reductoisomerase); ispG (4-hydroxy-3-methylbut-2-en-1-yl diphosphate synthase); KTR04683.1 (FAD-linked oxidase); KTR04009.1 (Geranylgeranyl pyrophosphate synthase)
Isoprenoid biosynthetic process: ispE (4-diphosphocytidyl-2C-methyl-D-erythritol kinase); KTR20408.1 (2-C-methyl-D-erythritol 2,4-cyclodiphosphate synthase); ispH (4-hydroxy-3-methylbut-2-enyl diphosphate reductase); idi (Isopentenyl-diphosphate delta-isomerase); KTR19439.1 (Geranylgeranyl pyrophosphate synthase); KTR19440.1 (Phytoene synthase); KTR19441.1 (Phytoene dehydrogenase); KTR19442.1 (C50 carotenoid epsilon cyclase); ubiA (UbiA prenyltransferase family catalyzes the transfer of a prenyl group); KTR15458.1 (Geranylgeranyl pyrophosphate synthase); KTR14969.1 (UDP pyrophosphate synthase); dxs (1-deoxy-D-xylulose-5-phosphate synthase); KTR10892.1 (UDP pyrophosphate synthase); dxr (1-deoxy-D-xylulose 5-phosphate reductoisomerase); ispG (4-hydroxy-3-methylbut-2-en-1-yl diphosphate synthase); KTR04009.1 (Geranylgeranyl pyrophosphate synthase)
Polyprenyl synthetase, and Polyprenol metabolic process: idi (Isopentenyl-diphosphate delta-isomerase); KTR19439.1 (Geranylgeranyl pyrophosphate synthase); KTR15458.1 (Geranylgeranyl pyrophosphate synthase); KTR14969.1 (UDP pyrophosphate synthase); KTR10892.1 (UDP pyrophosphate synthase); KTR04009.1 (Geranylgeranyl pyrophosphate synthase)
Isoprene biosynthesis: ispE (4-diphosphocytidyl-2C-methyl-D-erythritol kinase); KTR20408.1 (2-C-methyl-D-erythritol 2,4-cyclodiphosphate synthase); ispH (4-hydroxy-3-methylbut-2-enyl diphosphate reductase); dxs (1-deoxy-D-xylulose-5-phosphate synthase); dxr (1-deoxy-D-xylulose 5-phosphate reductoisomerase); ispG (4-hydroxy-3-methylbut-2-en-1-yl diphosphate synthase)
GHMP kinases C terminal , and Acyltransferase activity, acyl groups converted into alkyl on transfer: KTR14813.1 (Hypothetical protein); KTR14814.1 (Dihydrofolate reductase); KTR14815.1 (Phosphomevalonate kinase); KTR14816.1 (hydroxymethylglutaryl-CoA reductase); KTR14817.1 (3-hydroxy-3-methylglutaryl-CoA synthase)
Menaquinone biosynthesis, and Chorismate binding enzyme: menC (O-succinylbenzoate synthase); menB (Naphthoate synthase); KTR14022.1 (O-succinylbenzoate--CoA ligase); menD (Hypothetical protein); KTR04011.1 (Isochorismate synthase)
DNA catabolic process, and Aquaporin-like: KTR19830.1 (Formate transporter); xseA (Exodeoxyribonuclease VII large subunit); xseB (Exodeoxyribonuclease VII small subunit); KTR19672.1 (Hypothetical protein); KTR19673.1 (Hypothetical protein)
Mixed, incl. Glycerophospholipid metabolism, and Acid phosphatase homologues: KTR25065.1 (Acyl-phosphate glycerol 3-phosphate acyltransferase); KTR24878.1 (Phosphatidic acid phosphatase); KTR22100.1 (Diacylglycerol kinase); KTR21687.1 (Glycerophosphodiester phosphodiesterase); KTR21709.1 (Glycerol-3-phosphate dehydrogenase); KTR20560.1 (Hypothetical protein); KTR20330.1 (Hypothetical protein); KTR20331.1 (Hypothetical protein); KTR20355.1 (Hypothetical protein); KTR19578.1 (Peptidase S9); KTR19579.1 (Hypothetical protein); KTR19580.1 (NADPH:quinone reductase); KTR19581.1 (HxlR family transcriptional regulator); KTR19582.1 (NAD-dependent epimerase); KTR19402.1 (Hypothetical protein); KTR19403.1 (Cardiolipin synthase); KTR18977.1 (Acyl-phosphate glycerol 3-phosphate acyltransferase); gpsA (Glycerol-3-phosphate dehydrogenase); KTR18971.1 (Phosphatidate cytidylyltransferase); KTR15462.1 (1-acyl-sn-glycerol-3-phosphate acyltransferase); KTR11924.1 (Glycerol transporter); KTR10772.1 (Hypothetical protein); KTR10773.1 (Magnesium chelatase); KTR10779.1 (MFS transporter); KTR09720.1 (Hypothetical protein); KTR09047.1 (Arsenic transporter); KTR08234.1 (Hypothetical protein); glpK (Glycerol kinase); KTR04685.1 (FAD-dependent oxidoreductase)
Glycerophospholipid metabolism, and Aquaporin-like: KTR25065.1 (Acyl-phosphate glycerol 3-phosphate acyltransferase); KTR24878.1 (Phosphatidic acid phosphatase); KTR22100.1 (Diacylglycerol kinase); KTR21687.1 (Glycerophosphodiester phosphodiesterase); KTR21709.1 (Glycerol-3-phosphate dehydrogenase); KTR20355.1 (Hypothetical protein); KTR19578.1 (Peptidase S9); KTR19579.1 (Hypothetical protein); KTR19580.1 (NADPH:quinone reductase); KTR19581.1 (HxlR family transcriptional regulator); KTR19582.1 (NAD-dependent epimerase); KTR19402.1 (Hypothetical protein); KTR19403.1 (Cardiolipin synthase); KTR18977.1 (Acyl-phosphate glycerol 3-phosphate acyltransferase); gpsA (Glycerol-3-phosphate dehydrogenase); KTR18971.1 (Phosphatidate cytidylyltransferase); KTR15462.1 (1-acyl-sn-glycerol-3-phosphate acyltransferase); KTR11924.1 (Glycerol transporter); KTR08234.1 (Hypothetical protein); glpK (Glycerol kinase); KTR04685.1 (FAD-dependent oxidoreductase)
Glycerophospholipid metabolism, and Aquaporin-like: KTR25065.1 (Acyl-phosphate glycerol 3-phosphate acyltransferase); KTR24878.1 (Phosphatidic acid phosphatase); KTR22100.1 (Diacylglycerol kinase); KTR21687.1 (Glycerophosphodiester phosphodiesterase); KTR21709.1 (Glycerol-3-phosphate dehydrogenase); KTR18977.1 (Acyl-phosphate glycerol 3-phosphate acyltransferase); gpsA (Glycerol-3-phosphate dehydrogenase); KTR18971.1 (Phosphatidate cytidylyltransferase); KTR15462.1 (1-acyl-sn-glycerol-3-phosphate acyltransferase); KTR11924.1 (Glycerol transporter); glpK (Glycerol kinase); KTR04685.1 (FAD-dependent oxidoreductase)
Phosphate acyltransferases, and Cytidylyltransferase activity: KTR25065.1 (Acyl-phosphate glycerol 3-phosphate acyltransferase); KTR22100.1 (Diacylglycerol kinase); KTR18977.1 (Acyl-phosphate glycerol 3-phosphate acyltransferase); gpsA (Glycerol-3-phosphate dehydrogenase); KTR18971.1 (Phosphatidate cytidylyltransferase); KTR15462.1 (1-acyl-sn-glycerol-3-phosphate acyltransferase)
Alditol phosphate metabolic process, and Aquaporin-like: KTR21687.1 (Glycerophosphodiester phosphodiesterase); KTR21709.1 (Glycerol-3-phosphate dehydrogenase); KTR11924.1 (Glycerol transporter); glpK (Glycerol kinase); KTR04685.1 (FAD-dependent oxidoreductase)
Mixed, incl. HxlR-like helix-turn-helix, and Arachidonic acid metabolism: KTR19578.1 (Peptidase S9); KTR19579.1 (Hypothetical protein); KTR19580.1 (NADPH:quinone reductase); KTR19581.1 (HxlR family transcriptional regulator); KTR19582.1 (NAD-dependent epimerase)
